# Protein export - Methanocella conradii
KEGG pathway mez03060
Organism: Methanocella conradii (Prokaryotes > Archaea > Methanobacteriota > Methanocella)
Genes are placed on KEGG's reference pathway by orthology. The organism may not use every step.
Class: Genetic Information Processing > Folding, sorting and degradation

The protein export is the active transport of proteins from the cytoplasm to the exterior of the cell, or to the periplasmic compartment in Gram-negative bacteria. The sec dependent pathway is the general protein export system that transports newly synthesized proteins into or across the cell membrane. The translocation channel is formed from a conserved trimeric membrane protein complex, called the Sec61/SecY complex. The twin-arginine translocation (Tat) pathway is another protein transport system that transports folded proteins in bacteria, archaea, and chloroplasts. Many Tat systems comprise three functionally different membrane proteins, TatA, TatB, and TatC, but TatA and TatE seem to have overlapping functions, with TatA having by far the more important role.

Genes:
Mtc_1346: protein translocase subunit secY/sec61 alpha [K03076]
secD (Mtc_0263): Preprotein translocase subunit SecD [K03072]
secF (Mtc_0262): Preprotein translocase subunit SecF [K03074]
srp54 (Mtc_1404): signal recognition particle subunit FFH/SRP54 (srp54) [K03106; EC 3.6.5.4]
Mtc_s2: Archaeal signal recognition particle RNA [K01983]
ftsY (Mtc_0442): signal recognition particle-docking protein FtsY [K03110]
secE (Mtc_2072): protein translocase subunit secE/sec61 gamma [K07342]
srp19 (Mtc_0859): Signal recognition particle 19 kDa protein [K03105]
Mtc_1801: Sec-independent protein secretion pathway component [K03116]
tatA (Mtc_0122): Sec-independent protein translocase TatA [K03116]
tatC-2 (Mtc_1077): Sec-independent protein translocase TatC [K03118]
tatC-1 (Mtc_0503): putative Sec-independent protein translocase TatC [K03118]
Mtc_2427: hypothetical protein [K13280; EC 3.4.21.89]
Mtc_2451: hypothetical protein [K13280; EC 3.4.21.89]
Mtc_0453: hypothetical protein [K13280; EC 3.4.21.89]
